A KEGG organism pathway
Organism: Nosocomiicoccus massiliensis (Prokaryotes > Bacteria > Bacilli > Nosocomiicoccus)
Genes are placed on KEGG's reference pathway by orthology. The organism may not use every step.

Reactions:
  Oxaloacetate + Propanoyl-CoA <=> 2-Methylcitrate. 2-Methylcitrate + CoA <=> Propanoyl-CoA + Oxaloacetate + H2O (R00931, EC 2.3.3.5). Catalysed by 2-methylcitrate synthase: citZ (CJ229_002625).
  (Z)-But-2-ene-1,2,3-tricarboxylate <=> (2S,3R)-3-Hydroxybutane-1,2,3-tricarboxylate. (2S,3R)-3-Hydroxybutane-1,2,3-tricarboxylate <=> (Z)-But-2-ene-1,2,3-tricarboxylate + H2O (R04425, EC 4.2.1.99). Catalysed by aconitate hydratase A / 2-methylisocitrate dehydratase: acnA (CJ229_002365).
  Propanoyl-CoA <=> Propionyladenylate. Propionyladenylate + CoA <=> AMP + Propanoyl-CoA (R00926, EC 6.2.1.1). Catalysed by acetyl-CoA synthetase: acsA (CJ229_002865).
  Propionyladenylate <=> Propanoate. ATP + Propanoate <=> Diphosphate + Propionyladenylate (R01354, EC 6.2.1.1). Catalysed by acetyl-CoA synthetase: acsA.
  Thiamin diphosphate + 2-Oxobutanoate => 2-(alpha-Hydroxypropyl)thiamine diphosphate. 2-Oxobutanoate + Thiamin diphosphate <=> 2-(alpha-Hydroxypropyl)thiamine diphosphate + CO2 (R10996, EC 1.2.4.4). Catalysed by 2-oxoisovalerate dehydrogenase E1 component subunit alpha: CJ229_001795; 2-oxoisovalerate dehydrogenase E1 component subunit beta: CJ229_001800.
  2-(alpha-Hydroxypropyl)thiamine diphosphate + Enzyme N6-(lipoyl)lysine <=> Enzyme N6-(S-propyldihydrolipoyl)lysine + Thiamin diphosphate (R10997, EC 1.2.4.4). Catalysed by 2-oxoisovalerate dehydrogenase E1 component subunit alpha: CJ229_001795; 2-oxoisovalerate dehydrogenase E1 component subunit beta: CJ229_001800.
  Enzyme N6-(S-propyldihydrolipoyl)lysine => Enzyme N6-(dihydrolipoyl)lysine + Propanoyl-CoA. Propanoyl-CoA + Enzyme N6-(dihydrolipoyl)lysine <=> CoA + Enzyme N6-(S-propyldihydrolipoyl)lysine (R10998, EC 2.3.1.168). Catalysed by 2-oxoisovalerate dehydrogenase E2 component (dihydrolipoyl transacylase): CJ229_001805.
  Enzyme N6-(dihydrolipoyl)lysine => Enzyme N6-(lipoyl)lysine. Enzyme N6-(dihydrolipoyl)lysine + NAD+ <=> Enzyme N6-(lipoyl)lysine + NADH + H+ (R07618, EC 1.8.1.4). Catalysed by dihydrolipoyl dehydrogenase: lpdA (CJ229_000055), lpdA (CJ229_001790).
  Acetyl-CoA => Malonyl-CoA. ATP + Acetyl-CoA + HCO3- <=> ADP + Orthophosphate + Malonyl-CoA (R00742, EC 6.4.1.2). Catalysed by acetyl-CoA carboxylase, biotin carboxylase subunit: accC (CJ229_001735), CJ229_006015; acetyl-CoA carboxylase carboxyl transferase subunit alpha: CJ229_002645; acetyl-CoA carboxylase carboxyl transferase subunit beta: accD (CJ229_002650); acetyl-CoA carboxylase biotin carboxyl carrier protein: accB (CJ229_001730), CJ229_006020.
  Succinate <=> Succinyl-CoA. ATP + Succinate + CoA <=> ADP + Orthophosphate + Succinyl-CoA (R00405, EC 6.2.1.5). Catalysed by succinyl-CoA synthetase alpha subunit: sucD (CJ229_000680); succinyl-CoA synthetase beta subunit: sucC (CJ229_000675).
  Hydroxyacetone => Propane-1,2-diol. Propane-1,2-diol + NAD+ <=> Hydroxyacetone + NADH + H+ (R10717, EC 1.1.1.6). Catalysed by glycerol dehydrogenase: CJ229_000535.
  (S)-Lactaldehyde <=> Methylglyoxal. (S)-Lactaldehyde + NAD+ <=> Methylglyoxal + NADH + H+ (R10715, EC 1.1.1.6). Catalysed by glycerol dehydrogenase: CJ229_000535.

Compounds on the reference map, across all species:
Acetyl-CoA; Succinate; Thiamin diphosphate; Malonyl-CoA; Succinyl-CoA; beta-Alanine; Propanoyl-CoA; 2-Oxobutanoate; Glycerone phosphate; Propanoate; (S)-Lactate; 3-Oxopropanoate; (S)-Lactaldehyde; Propanal; Acrylic acid; Methylglyoxal; Propane-1,2-diol; (S)-Methylmalonyl-CoA; Propynoate; Lactoyl-CoA; Propenoyl-CoA; 3-Hydroxypropanoate; (R)-Methylmalonyl-CoA; Methylmalonate; 2-Methylcitrate; beta-Alanyl-CoA; Propanoyl phosphate; (Z)-But-2-ene-1,2,3-tricarboxylate; (2S,3R)-3-Hydroxybutane-1,2,3-tricarboxylate; Hydroxyacetone; 3-Hydroxypropionyl-CoA; Propane-1-ol; Propionyladenylate; 2-Hydroxybutanoic acid; 3-Oxopropionyl-CoA; (S)-Methylmalonate semialdehyde; Enzyme N6-(lipoyl)lysine; Enzyme N6-(dihydrolipoyl)lysine; 2-(alpha-Hydroxypropyl)thiamine diphosphate; Enzyme N6-(S-propyldihydrolipoyl)lysine; 2-Methyl-trans-aconitate

Name of this pathway: Propanoate metabolism - Nosocomiicoccus massiliensis
KEGG pathway nmy00640
Class: Metabolism > Carbohydrate metabolism

Related pathways:
  Glycolysis / Gluconeogenesis; Citrate cycle (TCA cycle); Glycine, serine and threonine metabolism; Cysteine and methionine metabolism; Valine, leucine and isoleucine degradation; Pyruvate metabolism; Pantothenate and CoA biosynthesis
